A KEGG organism pathway
Organism: Ferrimonas lipolytica (Prokaryotes > Bacteria > other Gammaproteobacteria > Ferrimonas)
Projected from a reference pathway through KEGG orthologs, so not all of it need apply to this organism.

Reactions
* Cyclohexane-1-carboxylate => trans-4-Hydroxycyclohexanecarboxylate. Cyclohexane-1-carboxylate + 2 Reduced ferredoxin + Oxygen + 2 H+ <=> trans-4-Hydroxycyclohexanecarboxylate + 2 Oxidized ferredoxin + H2O (R13327, EC 1.14.15.40). Catalysed by ferredoxin, 2Fe-2S: fdx (HER31_08945).
* 3-Oxoadipyl-CoA => Succinyl-CoA + Acetyl-CoA. Succinyl-CoA + Acetyl-CoA <=> CoA + 3-Oxoadipyl-CoA (R00829, EC 2.3.1.16). Catalysed by acetyl-CoA acyltransferase: fadI (HER31_10235), fadA (HER31_15660).
* 3-Carboxy-cis,cis-muconate => 2-Carboxy-2,5-dihydro-5-oxofuran-2-acetate. 2-Carboxy-2,5-dihydro-5-oxofuran-2-acetate <=> 3-Carboxy-cis,cis-muconate (R03307, EC 5.5.1.2). Catalysed by 3-carboxy-cis,cis-muconate cycloisomerase: HER31_12125.
* 3-Hydroxypimeloyl-CoA => 3-Oxopimeloyl-CoA. 3-Hydroxypimeloyl-CoA + NAD+ <=> 3-Oxopimeloyl-CoA + NADH + H+ (R05305, EC 1.1.1.35). Catalysed by 3-hydroxyacyl-CoA dehydrogenase / enoyl-CoA hydratase / 3-hydroxybutyryl-CoA epimerase: fadJ (HER31_10230), HER31_10595; 3-hydroxyacyl-CoA dehydrogenase / enoyl-CoA hydratase / 3-hydroxybutyryl-CoA epimerase / enoyl-CoA isomerase: fadB (HER31_15655).
* 3-Oxopimeloyl-CoA => Glutaryl-CoA. 3-Oxopimeloyl-CoA + CoA <=> Glutaryl-CoA + Acetyl-CoA (R05586, EC 2.3.1.16). Catalysed by acetyl-CoA acyltransferase: fadI, fadA.
* Crotonoyl-CoA => (S)-3-Hydroxybutanoyl-CoA. (S)-3-Hydroxybutanoyl-CoA <=> Crotonoyl-CoA + H2O (R03026, EC 4.2.1.17). Catalysed by 3-hydroxyacyl-CoA dehydrogenase / enoyl-CoA hydratase / 3-hydroxybutyryl-CoA epimerase: fadJ, HER31_10595; 3-hydroxyacyl-CoA dehydrogenase / enoyl-CoA hydratase / 3-hydroxybutyryl-CoA epimerase / enoyl-CoA isomerase: fadB.
* Acetoacetyl-CoA => Acetyl-CoA. 2 Acetyl-CoA <=> CoA + Acetoacetyl-CoA (R00238, EC 2.3.1.16, 2.3.1.9). Catalysed by acetyl-CoA C-acetyltransferase: HER31_10600, HER31_11365; acetyl-CoA acyltransferase: fadI, fadA.

The pathway described above: Benzoate degradation - Ferrimonas lipolytica
KEGG pathway fes00362
Class: Metabolism > Xenobiotics biodegradation and metabolism
